Molybdopterin biosynthesis in Xenorhabdus khoisanae

Class: Cofactor biosynthesis. Proteins placed by automatic annotation (unreviewed entries).

Member: molybdopterin synthase (EC 2.8.1.12). Genes: moaE (AB204_16995, A0A0J5FNV2)
  2 [molybdopterin-synthase sulfur-carrier protein]-C-terminal-Gly-aminoethanethioate + cyclic pyranopterin phosphate + H2O = molybdopterin + 2 [molybdopterin-synthase sulfur-carrier protein]-C-terminal Gly-Gly + 2 H(+) [RHEA:26333]
Member: molybdopterin adenylyltransferase (EC 2.7.7.75). Genes: mogA (AB204_16860, A0A0J5FNY0)
  molybdopterin + ATP + H(+) = adenylyl-molybdopterin + diphosphate [RHEA:31331]
Member: molybdopterin molybdotransferase (EC 2.10.1.1). Genes: AB204_03105 (A0A0J5FX92)
  adenylyl-molybdopterin + molybdate = Mo-molybdopterin + AMP + H(+) [RHEA:35047]
Member: GTP 3',8-cyclase (EC 4.1.99.22). Genes: moaA (AB204_17010, A0A0J5FNS5)
  GTP + AH2 + S-adenosyl-L-methionine = (8S)-3',8-cyclo-7,8-dihydroguanosine 5'-triphosphate + 5'-deoxyadenosine + L-methionine + A + H(+) [RHEA:49576]
Member: cyclic pyranopterin monophosphate synthase (EC 4.6.1.17). Genes: moaC (AB204_17005, A0A0J5IL92)
  (8S)-3',8-cyclo-7,8-dihydroguanosine 5'-triphosphate = cyclic pyranopterin phosphate + diphosphate [RHEA:49580]
Other members. Genes: AB204_17000 (A0A0J5FPB6)
